Polypeptide chain elongation in Clostridium niameyense

Class: Protein biosynthesis. Proteins placed by automatic annotation (unreviewed entries).

Other members. Genes: efp (FDF74_03720, A0A6M0R9P0)
